# Bacterial secretion system - Pseudomonas soli
KEGG pathway pmos03070
Organism: Pseudomonas soli (Prokaryotes > Bacteria > other Gammaproteobacteria > Pseudomonas)
The steps and any description are KEGG's general ones. This genome's genes are matched to them by orthology.
Only part of this genome's gene assignments is listed here.
Class: Environmental Information Processing > Membrane transport

Gram-negative bacteria secrete a wide range of proteins whose functions include biogenesis of organelles, such as pilli and flagella, nutrient acquisition, virulence, and efflux of drugs and other toxins. Six distinct secretion systems have been shown to mediate protein export through the inner and outer membranes of Gram-negative bacteria. These pathways are highly conserved throughout the Gram-negative bacterial species. In Gram-positive bacteria, secreted proteins are commonly translocated across the single membrane by the Sec pathway or the two-arginine (Tat) pathway.

Genes
- secA (O165_028645): preprotein translocase subunit SecA [K03070; EC 7.4.2.8]
- secD (O165_018425): preprotein translocase subunit SecD [K03072]
- secY (O165_026380): preprotein translocase subunit SecY [K03076]
- O165_021400: cell division protein FtsY [K03110]
- fliI (O165_013535): ATP synthase in type III secretion protein N [K03224; EC 7.4.2.8]
- ssaR (O165_013555): type III secretion protein R [K03226]
- O165_003910: hypothetical protein [K12340]
- O165_020365: channel protein TolC [K12340]
